Glycerolipid metabolism - Gordonia alkanivorans
KEGG pathway gav00561
Organism: Gordonia alkanivorans (Prokaryotes > Bacteria > Actinomycetota > Gordonia)
Derived from the reference map by orthology, which does not show that the pathway is active here.
Class: Metabolism > Lipid metabolism

[Acylglycerol degradation (module M00098, complete in this genome)]
1) Triacylglycerol => 1,2-Diacyl-sn-glycerol. Triacylglycerol + H2O <=> 1,2-Diacyl-sn-glycerol + Fatty acid (R02250, EC 3.1.1.3). Catalysed by triacylglycerol lipase: C5O27_02325, C5O27_20515.
2) 1,2-Diacyl-sn-glycerol => 1-Acylglycerol. 1,2-Diacyl-sn-glycerol + H2O <=> 1-Acylglycerol + Fatty acid (R02687, EC 3.1.1.3). Catalysed by triacylglycerol lipase: C5O27_02325, C5O27_20515.
3) 1-Acylglycerol => Glycerol. 1-Acylglycerol + H2O <=> Glycerol + Fatty acid (R01351, EC 3.1.1.23). Catalysed by acylglycerol lipase: C5O27_19855.

[Further reactions]
* sn-Glycerol 3-phosphate => 1-Acyl-sn-glycerol 3-phosphate. sn-Glycerol 3-phosphate + Acyl-CoA <=> 1-Acyl-sn-glycerol 3-phosphate + CoA (R00851, EC 2.3.1.15). Catalysed by glycerol-3-phosphate O-acyltransferase: C5O27_05390.
* 1-Acyl-sn-glycerol 3-phosphate => Phosphatidate. Phosphatidate + CoA <=> 1-Acyl-sn-glycerol 3-phosphate + Acyl-CoA (R02241, EC 2.3.1.51). Catalysed by 1-acyl-sn-glycerol-3-phosphate acyltransferase: C5O27_12360.
* 1,2-Diacyl-sn-glycerol => Triacylglycerol. Triacylglycerol + CoA <=> 1,2-Diacyl-sn-glycerol + Acyl-CoA (R02251, EC 2.3.1.20). Catalysed by wax synthase / diacylglycerol O-acyltransferase: C5O27_05380, C5O27_01250, C5O27_06790, C5O27_09640, C5O27_08425, C5O27_08675, C5O27_02075; diacylglycerol O-acyltransferase / trehalose O-mycolyltransferase / mycolyltransferase Ag85: C5O27_21325, C5O27_03685, C5O27_01650, C5O27_19835, C5O27_03380, C5O27_03410, C5O27_03680, C5O27_09230, C5O27_01015, C5O27_05735, C5O27_01380.
* sn-Glycerol 3-phosphate => Glycerol. sn-Glycerol 3-phosphate + H2O <=> Glycerol + Orthophosphate (R00841, EC 3.1.3.21). Catalysed by glycerol-1-phosphatase: C5O27_17265.
* Glycerol => sn-Glycerol 3-phosphate. ATP + Glycerol <=> ADP + sn-Glycerol 3-phosphate (R00847, EC 2.7.1.30). Catalysed by glycerol kinase: glpK (C5O27_18980).
* 1,2-Diacyl-sn-glycerol => Phosphatidate. ATP + 1,2-Diacyl-sn-glycerol <=> ADP + Phosphatidate (R02240, EC 2.7.1.107). Catalysed by diacylglycerol kinase (ATP): C5O27_04735.
* D-Glyceraldehyde <=> D-Glycerate. D-Glyceraldehyde + NAD+ + H2O <=> D-Glycerate + NADH + H+ (R01752, EC 1.2.1.3). Catalysed by aldehyde dehydrogenase (NAD+): C5O27_08705, C5O27_19820, C5O27_01825, C5O27_01930, C5O27_07060, C5O27_00625, C5O27_07415.
* D-Glycerate => 2-Phospho-D-glycerate. D-Glycerate + ATP <=> 2-Phospho-D-glycerate + ADP (R08572, EC 2.7.1.165). Catalysed by glycerate 2-kinase: C5O27_12220.
* Glycerol <=> D-Glyceraldehyde. Glycerol + NADP+ <=> D-Glyceraldehyde + NADPH + H+ (R01041, EC 1.1.1.2). Catalysed by alcohol dehydrogenase (NADP+): C5O27_05750.

[Modules complete in this genome]
* Acylglycerol degradation (M00098)
